# Solute transport > channels > anion channel (QUAC/ALMT)

Organism: Spirodela polyrhiza
Source: MapMan bin assignment (PLAZA 5.0)

Genes assigned to this bin (2):
- Spipo2G0049700
- Spipo4G0108400

Identifier: 24.3.11
Parent bin: Solute transport > channels
